Organism: Niveispirillum lacus. Proteins placed by automatic annotation (unreviewed entries).

Member: phosphogluconate dehydratase (EC 4.2.1.12). Genes: edd (CHU95_15960, A0A255YUF3)
  6-phospho-D-gluconate = 2-dehydro-3-deoxy-6-phospho-D-gluconate + H2O [RHEA:17277]

Pathway: Entner-Doudoroff pathway (carbohydrate metabolism) in Niveispirillum lacus.
